Disease: familial adult myoclonic epilepsy 7
Species: Mus musculus
Database: Rat Genome Database disease ontology annotations
Description: A familial adult myoclonic epilepsy that has material basis in a heterozygous 5-bp repeat expansion in the RAPGEF2 gene on chromosome 4q32.1.
Identifier: DOID:0111694
Synonyms: BAFME7; BENIGN ADULT FAMILIAL MYOCLONIC EPILEPSY 7; FAME7; familial cortical myoclonic tremor and epilepsy 7; familial cortical myoclonic tremor with epilepsy 7; FCMTE7
Parent terms: is a autosomal dominant disease; is a familial adult myoclonic epilepsy
Evidence codes: ISO sequence orthology

Genes annotated directly (1):
- Rapgef2 (Rap guanine nucleotide exchange factor (GEF) 2): ISO from OMIM; ISO from ClinVar PMID:25741868
